MapMan bin: Protein biosynthesis > ribosome biogenesis > small ribosomal subunit (SSU) > SSU processome > pre-40S ribosomal subunit nuclear assembly > assembly factor (UTP11)
Species: Petunia axillaris
Database: MapMan bin assignment (PLAZA 5.0)
Identifier: 17.1.3.2.1.12
Parent bin: Protein biosynthesis > ribosome biogenesis > small ribosomal subunit (SSU) > SSU processome > pre-40S ribosomal subunit nuclear assembly

Genes assigned to this bin (1):
- Peaxi162Scf00002g10416
